Pathway: Synaptic vesicle cycle - Globicephala melas (long-finned pilot whale)
KEGG pathway gmf04721
Organism: Globicephala melas (long-finned pilot whale) (Eukaryotes > Animals > Mammals > Artiodactyla)
Projected from a reference pathway through KEGG orthologs, so not all of it need apply to this organism.
Class: Organismal Systems > Nervous system

## Interactions and regulation (reference wiring, genes placed by orthology)
  Key: -> activation, -| inhibition, => induced expression, =| repressed expression, --- binding, -+- dissociation, ..> indirect effect, -/- lost interaction, ... state change.
  CLTA/CLTB/CLTC --- AP2A1 group (AP2A1, AP2A2, AP2B1, AP2M1, AP2S1)
  115854453 [STXBP1]/132597449 [STXBP1] --- STX1A group (STX1A, STX3, STX2, STX1B)
  STX1A group --- SNAP25
  VAMP2 --- STX1A group
  Calcium cation --- SYT1
  STX1A group --- VAMP2

## Genes
  DNM1 (115854427): (RefSeq) dynamin-1 isoform X3 [K01528; EC 3.6.5.5]
  DNM3 (115863044): (RefSeq) dynamin-3 isoform X6 [K01528; EC 3.6.5.5]
  ATP6V1H (115855024): V-type H+-transporting ATPase subunit H [K02144]
  ATP6V1A (115842151): V-type H+-transporting ATPase subunit A [K02145; EC 7.1.2.2]
  ATP6V0D2 (115843331): V-type H+-transporting ATPase subunit d [K02146]
  ATP6V0D1 (115856939): V-type H+-transporting ATPase subunit d [K02146]
  ATP6V1B2 (115840091): V-type H+-transporting ATPase subunit B [K02147]
  ATP6V1B1 (115864208): V-type H+-transporting ATPase subunit B [K02147]
  ATP6V1C2 (115846117): V-type H+-transporting ATPase subunit C [K02148]
  ATP6V1C1 (115856631): V-type H+-transporting ATPase subunit C [K02148]
  ATP6V1D (115852420): V-type H+-transporting ATPase subunit D [K02149]
  ATP6V1E1 (115841118): V-type H+-transporting ATPase subunit E [K02150]
  ATP6V1E2 (138842275): V-type H+-transporting ATPase subunit E [K02150]
  ATP6V1F (115851652): V-type H+-transporting ATPase subunit F [K02151]
  ATP6V1G3 (115845983): V-type H+-transporting ATPase subunit G [K02152]
  ATP6V1G2 (115849413): V-type H+-transporting ATPase subunit G [K02152]
  ATP6V1G1 (115854549): V-type H+-transporting ATPase subunit G [K02152]
  ATP6V0E1 (115838754): V-type H+-transporting ATPase subunit e [K02153]
  ATP6V0E2 (115851836): V-type H+-transporting ATPase subunit e [K02153]
  TCIRG1 (115840436): V-type H+-transporting ATPase subunit a [K02154]
  ATP6V0A1 (115843577): V-type H+-transporting ATPase subunit a [K02154]
  ATP6V0A4 (115851599): V-type H+-transporting ATPase subunit a [K02154]
  ATP6V0A2 (115855190): V-type H+-transporting ATPase subunit a [K02154]
  ATP6V0C (115848142): V-type H+-transporting ATPase 16kDa proteolipid subunit [K02155]
  ATP6V0B (115858476): V-type H+-transporting ATPase 21kDa proteolipid subunit [K03661]
  CACNA1A (115865532): voltage-dependent calcium channel P/Q type alpha-1A [K04344]
  STX1A (115861060): (RefSeq) syntaxin-1A [K04560]
  CLTA (115867851): (RefSeq) clathrin light chain A isoform X9 [K04644]
  CLTB (115847232): (RefSeq) clathrin light chain B isoform X2 [K04645]
  CLTC (115866352): (RefSeq) clathrin heavy chain 1 isoform X1 [K04646]
  CACNA1B (115842847): voltage-dependent calcium channel N type alpha-1B [K04849]
  SLC6A1 (115844065): solute carrier family 6 (neurotransmitter transporter, GABA) member 1 [K05034]
  SLC6A2 (115840281): solute carrier family 6 (neurotransmitter transporter, noradrenalin) member 2 [K05035]
  SLC6A3 (115853178): solute carrier family 6 (neurotransmitter transporter, dopamine) member 3 [K05036]
  SLC6A4 (115856017): solute carrier family 6 (neurotransmitter transporter, serotonin) member 4 [K05037]
  SLC6A5 (115857635): solute carrier family 6 (neurotransmitter transporter, glycine) member 5/9 [K05038]
  SLC6A9 (115858369): solute carrier family 6 (neurotransmitter transporter, glycine) member 5/9 [K05038]
  SLC6A11 (115844080): solute carrier family 6 (neurotransmitter transporter, GABA) member 11 [K05044]
  SLC6A12 (115840946): solute carrier family 6 (neurotransmitter transporter, betaine/GABA) member 12 [K05045]
  SLC6A13 (115841085): solute carrier family 6 (neurotransmitter transporter, GABA) member 13 [K05046]
  SLC1A1 (115863860): excitatory amino acid transporter 3 [K05612]
  SLC1A2 (115857547): solute carrier family 1 (glial high affinity glutamate transporter), member 2 [K05613]
  SLC1A3 (115849920): solute carrier family 1 (glial high affinity glutamate transporter), member 3 [K05614]
  SLC1A6 (115865527): solute carrier family 1 (high affinity glutamate/aspartate transporter), member 6 [K05617]
  SLC1A7 (115860426): solute carrier family 1 (glutamate transporter), member 7 [K05618]
  NSF (115849118): (RefSeq) vesicle-fusing ATPase isoform X1 [K06027; EC 3.6.4.6]
  RAB3A (115865377): (RefSeq) ras-related protein Rab-3A [K07882]
  SLC18A1 (115840090): MFS transporter, DHA1 family, solute carrier family 18 (vesicular amine transporter), member A1/2 [K08155]
  SLC18A2 (115843404): MFS transporter, DHA1 family, solute carrier family 18 (vesicular amine transporter), member A1/2 [K08155]
  STX3 (115848526): (RefSeq) syntaxin-3 isoform X1 [K08486]
  STX2 (115855161): (RefSeq) syntaxin-2 isoform X1 [K08486]
  STX1B (115861225): (RefSeq) syntaxin-1B [K08486]
  AP2A1 (115849030): (RefSeq) AP-2 complex subunit alpha-1 isoform X3 [K11824]
  AP2A2 (115849539): (RefSeq) AP-2 complex subunit alpha-2 isoform X3 [K11824]
  AP2B1 (115850014): (RefSeq) AP-2 complex subunit beta isoform X1 [K11825]
  AP2M1 (115856122): (RefSeq) AP-2 complex subunit mu [K11826]
  AP2S1 (115862256): (RefSeq) AP-2 complex subunit sigma [K11827]
  SLC17A8 (115852964): MFS transporter, ACS family, solute carrier family 17 (sodium-dependent inorganic phosphate cotransporter), member 6/7/8 [K12302]
  SLC17A6 (115857687): MFS transporter, ACS family, solute carrier family 17 (sodium-dependent inorganic phosphate cotransporter), member 6/7/8 [K12302]
  SLC17A7 (115862162): MFS transporter, ACS family, solute carrier family 17 (sodium-dependent inorganic phosphate cotransporter), member 6/7/8 [K12302]
  VAMP2 (115855854): (RefSeq) vesicle-associated membrane protein 2 [K13504]
  SLC18A3 (115847615): MFS transporter, DHA1 family, solute carrier family 18 (vesicular acetylcholine transporter), member A3 [K14636]
  SLC32A1 (115839208): solute carrier family 32 (vesicular inhibitory amino acid transporter) [K15015]
  SYT1 (115858425): (RefSeq) synaptotagmin-1 isoform X1 [K15290]
  115854453: syntaxin-binding protein 1 isoform X2 [K15292]
  132597449: syntaxin-binding protein 1-like isoform X1 [K15292]
  UNC13C (115864759): (RefSeq) protein unc-13 homolog C [K15293]
  UNC13A (115865520): (RefSeq) protein unc-13 homolog A [K15293]
  CPLX2 (115838721): (RefSeq) complexin-2 [K15294]
  CPLX1 (115863649): (RefSeq) complexin-1 [K15294]
  CPLX4 (115859296): (RefSeq) complexin-4 [K15295]
  CPLX3 (115862797): (RefSeq) complexin-3 [K15295]
  NAPA (115862238): (RefSeq) alpha-soluble NSF attachment protein [K15296]
  SNAP25 (115861602): (RefSeq) synaptosomal-associated protein 25 isoform X1 [K18211]
  DNM2 (115865202): (RefSeq) dynamin-2 isoform X3 [K23484; EC 3.6.5.5]
